Organism: Galdieria sulphuraria
Source: MapMan bin assignment (Mercator4 X4, Ensembl Plants 39)

Genes assigned to this bin (1):
- Gasu_43930 (anthranilate phosphoribosyltransferase)

MapMan bin: Amino acid metabolism > biosynthesis > shikimate family > tryptophan > anthranilate phosphoribosyltransferase
Identifier: 4.1.5.3.2
Parent bin: Amino acid metabolism > biosynthesis > shikimate family > tryptophan
